Flp/Tad pili in Taylorella asinigenitalis MCE3

Genome GCF_000226625.1 (Betaproteobacteria); 6 of 12 orthologous groups present.

- CpaB, Flp/Tad pilus assembly protein CpaB/RcpC (COG3745): TASI_RS03825 (WP_014111446.1, 326 aa)
- CpaC, Flp/Tad pilus assembly secretin CpaC/RcpA (COG4964): TASI_RS03830 (WP_014111447.1, 503 aa)
- CpaF, Flp/Tad pilus assembly ATPase CpaF/TadA (COG4962): TASI_RS03835 (WP_014111448.1, 529 aa)
- TadB, Flp/Tad pilus assembly platform protein TadB (COG4965): TASI_RS03840 (WP_014111449.1, 281 aa), TASI_RS03845 (WP_228359755.1, 242 aa)
- TadD, Flp/Tad pilus assembly pilotin TadD, contains TPR repeats (COG5010): TASI_RS01620 (WP_044977918.1, 625 aa), TASI_RS03145 (WP_014111314.1, 218 aa)
- TadE, Flp/Tad pilus assembly protein TadE/TadG (TadG includes C-terminal von Willebrand factor A (vWFA) domain) (COG4961): TASI_RS03050 (WP_014111295.1, 220 aa)
Not found in this genome: CpaA (COG4960), CpaE (COG4963), Flp (COG3847), RcpB (COG6008), TadC (COG2064), TadF (COG6007)
